Polypeptide chain elongation in Embleya scabrispora

Class: Protein biosynthesis. Proteins placed by automatic annotation (unreviewed entries).

Other members. Genes: efp (B4N89_03545, A0A1T3NTL7)
